Protein glycosylation in Thermothelomyces thermophilus ATCC 42464

Class: Protein modification. Proteins placed by automatic annotation (unreviewed entries).

Member: UDP-N-acetylglucosamine--dolichyl-phosphate N-acetylglucosaminephosphotransferase (EC 2.7.8.15). Genes: MYCTH_2299371 (G2Q5Q4)
  a di-trans,poly-cis-dolichyl phosphate + UDP-N-acetyl-alpha-D-glucosamine = an N-acetyl-alpha-D-glucosaminyl-diphospho-di-trans,poly-cis-dolichol + UMP [RHEA:13289]
Member: dolichyldiphosphatase (EC 3.6.1.43). Genes: MYCTH_2300923 (G2Q8I2)
  a di-trans,poly-cis-dolichyl diphosphate + H2O = a di-trans,poly-cis-dolichyl phosphate + phosphate + H(+) [RHEA:14385]
Member: dolichyl-phosphate-mannose--protein mannosyltransferase (EC 2.4.1.109). Genes: MYCTH_2312538 (G2QMZ1)
  a di-trans,poly-cis-dolichyl beta-D-mannosyl phosphate + L-seryl-[protein] = 3-O-(alpha-D-mannosyl)-L-seryl-[protein] + a di-trans,poly-cis-dolichyl phosphate + H(+) [RHEA:17377]
  a di-trans,poly-cis-dolichyl beta-D-mannosyl phosphate + L-threonyl-[protein] = 3-O-(alpha-D-mannosyl)-L-threonyl-[protein] + a di-trans,poly-cis-dolichyl phosphate + H(+) [RHEA:53396]
Member: dolichyl-phosphate beta-D-mannosyltransferase (EC 2.4.1.83). Genes: MYCTH_2299450 (G2Q642)
  a di-trans,poly-cis-dolichyl phosphate + GDP-alpha-D-mannose = a di-trans,poly-cis-dolichyl beta-D-mannosyl phosphate + GDP [RHEA:21184]
Member: dolichyl-diphosphooligosaccharide--protein glycotransferase (EC 2.4.99.18). Genes: MYCTH_2088816 (G2Q2T4)
  a di-trans,poly-cis-dolichyl diphosphooligosaccharide + L-asparaginyl-[protein] = N(4)-(oligosaccharide-(1->4)-N-acetyl-beta-D-glucosaminyl-(1->4)-N-acetyl-beta-D-glucosaminyl)-L-asparaginyl-[protein] + a di-trans,poly-cis-dolichyl diphosphate + H(+) [RHEA:22980]
Member: GDP-Man:Man1GlcNAc2-PP-dolichol alpha-1,3-mannosyltransferase (EC 2.4.1.132); GDP-Man:Man2GlcNAc2-PP-dolichol alpha-1,6-mannosyltransferase (EC 2.4.1.257). Genes: MYCTH_2311469 (G2QP62)
  a beta-D-Man-(1->4)-beta-D-GlcNAc-(1->4)-alpha-D-GlcNAc-diphospho-di-trans,poly-cis-dolichol + GDP-alpha-D-mannose = an alpha-D-Man-(1->3)-beta-D-Man-(1->4)-beta-D-GlcNAc-(1->4)-alpha-D-GlcNAc-diphospho-di-trans,poly-cis-dolichol + GDP + H(+) [RHEA:29515]
  an alpha-D-Man-(1->3)-beta-D-Man-(1->4)-beta-D-GlcNAc-(1->4)-alpha-D-GlcNAc-diphospho-di-trans,poly-cis-dolichol + GDP-alpha-D-mannose = an alpha-D-Man-(1->3)-[alpha-D-Man-(1->6)]-beta-D-Man-(1->4)-beta-D-GlcNAc-(1->4)-alpha-D-GlcNAc-diphospho-di-trans,poly-cis-dolichol + GDP + H(+) [RHEA:29519]
Member: GDP-Man:Man3GlcNAc2-PP-dolichol alpha-1,2-mannosyltransferase (EC 2.4.1.131). Genes: MYCTH_2312819 (G2QNA1)
  an alpha-D-Man-(1->3)-[alpha-D-Man-(1->6)]-beta-D-Man-(1->4)-beta-D-GlcNAc-(1->4)-alpha-D-GlcNAc-diphospho-di-trans,poly-cis-dolichol + 2 GDP-alpha-D-mannose = an alpha-D-Man-(1->2)-alpha-D-Man-(1->2)-alpha-D-Man-(1->3)-[alpha-D-Man-(1->6)]-beta-D-Man-(1->4)-beta-D-GlcNAc-(1->4)-alpha-D-GlcNAc-diphospho-di-trans,poly-cis-dolichol + 2 GDP + 2 H(+) [RHEA:29523]
Member: dolichyl-P-Man:Man5GlcNAc2-PP-dolichol alpha-1,3-mannosyltransferase (EC 2.4.1.258). Genes: MYCTH_2310419 (G2QLH4)
  an alpha-D-Man-(1->2)-alpha-D-Man-(1->2)-alpha-D-Man-(1->3)-[alpha-D-Man-(1->6)]-beta-D-Man-(1->4)-beta-D-GlcNAc-(1->4)-alpha-D-GlcNAc-diphospho-di-trans,poly-cis-dolichol + a di-trans,poly-cis-dolichyl beta-D-mannosyl phosphate = an alpha-D-Man-(1->2)-alpha-D-Man-(1->2)-alpha-D-Man-(1->3)-[alpha-D-Man-(1->3)-alpha-D-Man-(1->6)]-beta-D-Man-(1->4)-beta-D-GlcNAc-(1->4)-alpha-D-GlcNAc-diphospho-di-trans,poly-cis-dolichol + a di-trans,poly-cis-dolichyl phosphate + H(+) [RHEA:29527]
Member: dolichyl-P-Man:Man7GlcNAc2-PP-dolichol alpha-1,6-mannosyltransferase (EC 2.4.1.260). Genes: MYCTH_2295836 (G2Q6S7)
  an alpha-D-Man-(1->2)-alpha-D-Man-(1->2)-alpha-D-Man-(1->3)-[alpha-D-Man-(1->2)-alpha-D-Man-(1->3)-alpha-D-Man-(1->6)]-beta-D-Man-(1->4)-beta-D-GlcNAc-(1->4)-alpha-D-GlcNAc-diphospho-di-trans,poly-cis-dolichol + a di-trans,poly-cis-dolichyl beta-D-mannosyl phosphate = an alpha-D-Man-(1->2)-alpha-D-Man-(1->2)-alpha-D-Man-(1->3)-[alpha-D-Man-(1->2)-alpha-D-Man-(1->3)-[alpha-D-Man-(1->6)]-alpha-D-Man-(1->6)]-beta-D-Man-(1->4)-beta-D-GlcNAc-(1->4)-alpha-D-GlcNAc-diphospho-di-trans,poly-cis-dolichol + a di-trans,poly-cis-dolichyl phosphate + H(+) [RHEA:29535]
Member: dolichyl-P-Glc:Glc2Man9GlcNAc2-PP-dolichol alpha-1,2-glucosyltransferase (EC 2.4.1.256). Genes: MYCTH_2069347 (G2QLA0)
  an alpha-D-Glc-(1->3)-alpha-D-Glc-(1->3)-alpha-D-Man-(1->2)-alpha-D-Man-(1->2)-alpha-D-Man-(1->3)-[alpha-D-Man-(1->2)-alpha-D-Man-(1->3)-[alpha-D-Man-(1->2)-alpha-D-Man-(1->6)]-alpha-D-Man-(1->6)]-beta-D-Man-(1->4)-beta-D-GlcNAc-(1->4)-alpha-D-GlcNAc-diphospho-di-trans,poly-cis-dolichol + a di-trans,poly-cis-dolichyl beta-D-glucosyl phosphate = a alpha-D-Glc-(1->2)-alpha-D-Glc-(1->3)-alpha-D-Glc-(1->3)-alpha-D-Man-(1->2)-alpha-D-Man-(1->2)-alpha-D-Man-(1->3)-[alpha-D-Man-(1->2)-alpha-D-Man-(1->3)-[alpha-D-Man-(1->2)-alpha-D-Man-(1->6)]-alpha-D-Man-(1->6)]-beta-D-Man-(1->4)-beta-D-GlcNAc-(1->4)-alpha-D-GlcNAc-diphospho-di-trans,poly-cis-dolichol + a di-trans,poly-cis-dolichyl phosphate + H(+) [RHEA:29543]
Member: dolichyl-P-Glc:Glc1Man9GlcNAc2-PP-dolichol alpha-1,3-glucosyltransferase (EC 2.4.1.265). Genes: MYCTH_2304301 (G2QEG8)
  an alpha-D-Glc-(1->3)-alpha-D-Man-(1->2)-alpha-D-Man-(1->2)-alpha-D-Man-(1->3)-[alpha-D-Man-(1->2)-alpha-D-Man-(1->3)-[alpha-D-Man-(1->2)-alpha-D-Man-(1->6)]-alpha-D-Man-(1->6)]-beta-D-Man-(1->4)-beta-D-GlcNAc-(1->4)-alpha-D-GlcNAc-diphospho-di-trans,poly-cis-dolichol + a di-trans,poly-cis-dolichyl beta-D-glucosyl phosphate = an alpha-D-Glc-(1->3)-alpha-D-Glc-(1->3)-alpha-D-Man-(1->2)-alpha-D-Man-(1->2)-alpha-D-Man-(1->3)-[alpha-D-Man-(1->2)-alpha-D-Man-(1->3)-[alpha-D-Man-(1->2)-alpha-D-Man-(1->6)]-alpha-D-Man-(1->6)]-beta-D-Man-(1->4)-beta-D-GlcNAc-(1->4)-alpha-D-GlcNAc-diphospho-di-trans,poly-cis-dolichol + a di-trans,poly-cis-dolichyl phosphate + H(+) [RHEA:31307]
Member: ditrans,polycis-polyprenyl diphosphate synthase [(2E,6E)-farnesyl diphosphate specific] (EC 2.5.1.87). Genes: MYCTH_2296378 (G2Q1G4)
  n isopentenyl diphosphate + (2E,6E)-farnesyl diphosphate = a di-trans,poly-cis-polyprenyl diphosphate + n diphosphate [RHEA:53008]
Member: dolichyl-phosphate-mannose--protein mannosyltransferase (EC 2.4.1.109). Genes: MYCTH_2296424 (G2Q1I1), MYCTH_2310881 (G2QM85)
  a di-trans,poly-cis-dolichyl beta-D-mannosyl phosphate + L-threonyl-[protein] = 3-O-(alpha-D-mannosyl)-L-threonyl-[protein] + a di-trans,poly-cis-dolichyl phosphate + H(+) [RHEA:53396]
  a di-trans,poly-cis-dolichyl beta-D-mannosyl phosphate + L-seryl-[protein] = 3-O-(alpha-D-mannosyl)-L-seryl-[protein] + a di-trans,poly-cis-dolichyl phosphate + H(+) [RHEA:17377]
Member: mannosyl-oligosaccharide 1,2-alpha-mannosidase (EC 3.2.1.113). Genes: MYCTH_2294863 (G2Q324), MYCTH_2139585 (G2QHL4)
  N(4)-(alpha-D-Man-(1->2)-alpha-D-Man-(1->2)-alpha-D-Man-(1->3)-[alpha-D-Man-(1->2)-alpha-D-Man-(1->3)-[alpha-D-Man-(1->2)-alpha-D-Man-(1->6)]-alpha-D-Man-(1->6)]-beta-D-Man-(1->4)-beta-D-GlcNAc-(1->4)-beta-D-GlcNAc)-L-asparaginyl-[protein] (N-glucan mannose isomer 9A1,2,3B1,2,3) + 4 H2O = N(4)-(alpha-D-Man-(1->3)-[alpha-D-Man-(1->3)-[alpha-D-Man-(1->6)]-alpha-D-Man-(1->6)]-beta-D-Man-(1->4)-beta-D-GlcNAc-(1->4)-beta-D-GlcNAc)-L-asparaginyl-[protein] (N-glucan mannose isomer 5A1,2) + 4 beta-D-mannose [RHEA:56008]
  N(4)-(alpha-D-Man-(1->2)-alpha-D-Man-(1->2)-alpha-D-Man-(1->3)-[alpha-D-Man-(1->3)-[alpha-D-Man-(1->2)-alpha-D-Man-(1->6)]-alpha-D-Man-(1->6)]-beta-D-Man-(1->4)-beta-D-GlcNAc-(1->4)-beta-D-GlcNAc)-L-asparaginyl-[protein] (N-glucan mannose isomer 8A1,2,3B1,3) + 3 H2O = N(4)-(alpha-D-Man-(1->3)-[alpha-D-Man-(1->3)-[alpha-D-Man-(1->6)]-alpha-D-Man-(1->6)]-beta-D-Man-(1->4)-beta-D-GlcNAc-(1->4)-beta-D-GlcNAc)-L-asparaginyl-[protein] (N-glucan mannose isomer 5A1,2) + 3 beta-D-mannose [RHEA:56028]
Member: polyprenal reductase (EC 1.3.1.94). Genes: MYCTH_2079764 (G2QEC6)
  a di-trans,poly-cis-dolichal + NADP(+) = a di-trans,poly-cis-polyprenal + NADPH + H(+) [RHEA:80727]
Other members. Genes: MYCTH_2294104 (G2PZS7), MYCTH_2294347 (G2Q0V9), MYCTH_2296171 (G2Q0X3), MYCTH_2294795 (G2Q2N6), MYCTH_2295750 (G2Q698), MYCTH_2297768 (G2Q6Z3), MYCTH_2301771 (G2QA33), MYCTH_2315106 (G2QE23), MYCTH_2307165 (G2QFB7), MYCTH_2309354 (G2QI71), MYCTH_2308771 (G2QK97), MYCTH_2310660 (G2QLU1), MYCTH_2310830 (G2QM67), MYCTH_2313159 (G2QNW2)
